RNA polymerase - Natronosalvus rutilus
KEGG pathway sawl03020
Organism: Natronosalvus rutilus (Prokaryotes > Archaea > Methanobacteriota > Natronosalvus)
The steps and any description are KEGG's general ones. This genome's genes are matched to them by orthology.
Class: Genetic Information Processing > Transcription

## Genes
rpoB (NGM29_05370): DNA-directed RNA polymerase subunit B [K03044; EC 2.7.7.6]
NGM29_05365: DNA-directed RNA polymerase subunit B'' [K03045; EC 2.7.7.6]
NGM29_05375: DNA-directed RNA polymerase subunit A' [K03041; EC 2.7.7.6]
rpoA2 (NGM29_05380): DNA-directed RNA polymerase subunit A'' [K03042; EC 2.7.7.6]
NGM29_08495: DNA-directed RNA polymerase subunit D [K03047; EC 2.7.7.6]
NGM29_14965: DNA-directed RNA polymerase subunit L [K03056; EC 2.7.7.6]
NGM29_00205: DNA-directed RNA polymerase [K03049; EC 2.7.7.6]
NGM29_13510: RNA polymerase Rpb4 family protein [K03051; EC 2.7.7.6]
NGM29_05360: DNA-directed RNA polymerase subunit H [K03053; EC 2.7.7.6]
NGM29_08465: DNA-directed RNA polymerase subunit K [K03055; EC 2.7.7.6]
NGM29_08470: DNA-directed RNA polymerase subunit N [K03058; EC 2.7.7.6]
NGM29_15495: DNA-directed RNA polymerase subunit P [K03059; EC 2.7.7.6]
